Organism: Quercus lobata
Source: MapMan bin assignment (PLAZA 5.0)

Genes assigned to this bin (2):
- QL01p038080
- QL07p035793

MapMan bin: Protein modification > glycosylation > N-linked glycosylation > dolichol-phosphate biosynthesis > dehydro-dolichyl diphosphate synthase (DPS)
Identifier: 18.1.1.1.2
Parent bin: Protein modification > glycosylation > N-linked glycosylation > dolichol-phosphate biosynthesis
